Target: Aifm2
Organism: Mus musculus (translated from human by orthology)
Identifier: Q8BUE4
Protein name: Ferroptosis suppressor protein 1

Regulation collected from pathway and interaction resources:
Tp53 (Cellular tumor antigen p53) activates Aifm2 [SPIKE, Wang; PMID 1588974]
Tp53 (Cellular tumor antigen p53) induces transcription of Aifm2 [DoRothEA-A, DoRothEA-reviews, ExTRI, HTRI, HTRIdb, KEGG, RegNetwork, SIGNOR, TFactS, TRED, DoRothEA confidence A; PMID 12135761, 15273740]
Binding partners, no direction known: Trim54 [BioGRID, HuRI; PMID 37695069]